Organism: Dothistroma septosporum NZE10. Proteins placed by automatic annotation (unreviewed entries).

Member. Genes: DOTSEDRAFT_69645 (N1PZX6)
  ATP + H2O = ADP + phosphate + H(+) [RHEA:13065]
Other members. Genes: MEF1 (DOTSEDRAFT_29788, N1Q102)

Pathway: polypeptide chain elongation (protein biosynthesis) in Dothistroma septosporum NZE10.
